L-threonine biosynthesis in Staphylococcus simiae CCM 7213 = CCUG 51256

Class: Amino-acid biosynthesis. Proteins placed by automatic annotation (unreviewed entries).

Sub-pathway: L-threonine from L-aspartate
Step 1 of 5: aspartate kinase (EC 2.7.2.4). Genes: SS7213T_02698 (G5JGH3), SS7213T_04821 (G5JHN2), SS7213T_09152 (G5JK19)
  L-aspartate + ATP = 4-phospho-L-aspartate + ADP [RHEA:23776]
Step 2 of 5: aspartate-semialdehyde dehydrogenase (EC 1.2.1.11). Genes: asd (SS7213T_04816, G5JHN1)
  L-aspartate 4-semialdehyde + phosphate + NADP(+) = 4-phospho-L-aspartate + NADPH + H(+) [RHEA:24284]
Step 3 of 5: homoserine dehydrogenase (EC 1.1.1.3). Genes: SS7213T_09147 (G5JK18)
  L-homoserine + NADP(+) = L-aspartate 4-semialdehyde + NADPH + H(+) [RHEA:15761]
Step 4 of 5: homoserine kinase (EC 2.7.1.39). Genes: thrB (SS7213T_09137, G5JK16)
  L-homoserine + ATP = O-phospho-L-homoserine + ADP + H(+) [RHEA:13985]
Step 5 of 5: threonine synthase (EC 4.2.3.1). Genes: SS7213T_09142 (G5JK17)
  O-phospho-L-homoserine + H2O = L-threonine + phosphate [RHEA:10840]
